Ribosome 50S subunit in Lentisphaera profundi SAORIC-696

Genome GCF_028728065.1 (Other_Bacteria); 31 of 33 orthologous groups present.

- RplA, Ribosomal protein L1 (COG0081): PQO03_RS12835 (WP_274153592.1, 229 aa)
- RplB, Ribosomal protein L2 (COG0090): PQO03_RS12775 (WP_274153580.1, 275 aa)
- RplC, Ribosomal protein L3 (COG0087): PQO03_RS12790 (WP_274153583.1, 210 aa)
- RplD, Ribosomal protein L4 (COG0088): PQO03_RS12785 (WP_274153582.1, 215 aa)
- RplE, Ribosomal protein L5 (COG0094): PQO03_RS20965 (WP_274153160.1, 178 aa)
- RplF, Ribosomal protein L6P/L9E (COG0097): PQO03_RS20950 (WP_274153157.1, 181 aa)
- RplI, Ribosomal protein L9 (COG0359): PQO03_RS19585 (WP_274152759.1, 149 aa)
- RplJ, Ribosomal protein L10 (COG0244): PQO03_RS12830 (WP_274153591.1, 171 aa)
- RplK, Ribosomal protein L11 (COG0080): PQO03_RS12840 (WP_274153593.1, 141 aa)
- RplL, Ribosomal protein L7/L12 (COG0222): PQO03_RS02710 (WP_274150936.1, 73 aa), PQO03_RS12825 (WP_274153590.1, 131 aa)
- RplM, Ribosomal protein L13 (COG0102): PQO03_RS14850 (WP_274153974.1, 141 aa)
- RplN, Ribosomal protein L14 (COG0093): PQO03_RS20975 (WP_274153161.1, 121 aa)
- RplO, Ribosomal protein L15 (COG0200): PQO03_RS20935 (WP_274153154.1, 148 aa)
- RplP, Ribosomal protein L16/L10AE (COG0197): PQO03_RS20990 (WP_274153164.1, 139 aa)
- RplR, Ribosomal protein L18 (COG0256): PQO03_RS20945 (WP_274153156.1, 121 aa)
- RplS, Ribosomal protein L19 (COG0335): PQO03_RS01890 (WP_274151799.1, 110 aa)
- RplT, Ribosomal protein L20 (COG0292): PQO03_RS02175 (WP_274150831.1, 118 aa)
- RplU, Ribosomal protein L21 (COG0261): PQO03_RS12880 (WP_274153599.1, 101 aa)
- RplV, Ribosomal protein L22 (COG0091): PQO03_RS21000 (WP_274153166.1, 110 aa)
- RplW, Ribosomal protein L23 (COG0089): PQO03_RS12780 (WP_274153581.1, 93 aa)
- RplX, Ribosomal protein L24 (COG0198): PQO03_RS20970 (WP_274154326.1, 83 aa)
- RplY, Ribosomal protein L25 (general stress protein Ctc) (COG1825): PQO03_RS18790 (WP_274152531.1, 201 aa)
- RpmA, Ribosomal protein L27 (COG0211): PQO03_RS08845 (WP_274149629.1, 84 aa)
- RpmB, Ribosomal protein L28 (COG0227): PQO03_RS12380 (WP_274153505.1, 74 aa)
- RpmC, Ribosomal protein L29 (COG0255): PQO03_RS20985 (WP_274153163.1, 62 aa)
- RpmE, Ribosomal protein L31 (COG0254): PQO03_RS10515 (WP_274150211.1, 67 aa)
- RpmF, Ribosomal protein L32 (COG0333): PQO03_RS10175 (WP_274150077.1, 58 aa)
- RpmG, Ribosomal protein L33 (COG0267): PQO03_RS12855 (WP_274153595.1, 50 aa)
- RpmH, Ribosomal protein L34 (COG0230): PQO03_RS21720 (WP_007278291.1, 45 aa)
- RpmI, Ribosomal protein L35 (COG0291): PQO03_RS02180 (WP_274150832.1, 67 aa)
- RpmJ, Ribosomal protein L36 (COG0257): PQO03_RS19015 (WP_274152602.1, 38 aa)
Not found in this genome: RplQ (COG0203), RpmD (COG1841)
